Pathway: Glycolysis / Gluconeogenesis - Candidatus Nanopelagicus hibericus
KEGG pathway nhi00010
Organism: Candidatus Nanopelagicus hibericus (Prokaryotes > Bacteria > Actinomycetota > Nanopelagicus)
Derived from the reference map by orthology, which does not show that the pathway is active here.
Only part of this genome's gene assignments is listed here.
Class: Metabolism > Carbohydrate metabolism

Glycolysis is the process of converting glucose into pyruvate and generating small amounts of ATP (energy) and NADH (reducing power). It is a central pathway that produces important precursor metabolites: six-carbon compounds of glucose-6P and fructose-6P and three-carbon compounds of glycerone-P, glyceraldehyde-3P, glycerate-3P, phosphoenolpyruvate, and pyruvate. Acetyl-CoA, another important precursor metabolite, is produced by oxidative decarboxylation of pyruvate. When the enzyme genes of this pathway are examined in completely sequenced genomes, the reaction steps of three-carbon compounds from glycerone-P to pyruvate form a conserved core module, which is found in almost all organisms and which sometimes contains operon structures in bacterial genomes. Gluconeogenesis is a synthesis pathway of glucose from noncarbohydrate precursors. It is essentially a reversal of glycolysis with minor variations of alternative paths.

Glycolysis (Embden-Meyerhof pathway), glucose => pyruvate (module M00001, complete in this genome)
(1) alpha-D-Glucose => alpha-D-Glucose 6-phosphate. ATP + alpha-D-Glucose <=> ADP + alpha-D-Glucose 6-phosphate (R01786, EC 2.7.1.2). Catalysed by glucokinase: B1s21160_02480.
(2) alpha-D-Glucose 6-phosphate <=> D-Fructose 6-phosphate. Reaction R13199.
(3) D-Fructose 6-phosphate => D-Fructose 1,6-bisphosphate. ATP + D-Fructose 6-phosphate <=> ADP + D-Fructose 1,6-bisphosphate (R00756, EC 2.7.1.11). Catalysed by ATP-dependent phosphofructokinase / diphosphate-dependent phosphofructokinase: B1s21160_03865.
(4) D-Fructose 1,6-bisphosphate <=> Glycerone phosphate + D-Glyceraldehyde 3-phosphate (R01068, EC 4.1.2.13). Catalysed by fructose-bisphosphate aldolase, class I: B1s21160_02775.
(5) Glycerone phosphate <=> D-Glyceraldehyde 3-phosphate. Reaction R01015.
(6) D-Glyceraldehyde 3-phosphate <=> 3-Phospho-D-glyceroyl phosphate. Reaction R01061 or R01063.
(7) 3-Phospho-D-glyceroyl phosphate <=> 3-Phospho-D-glycerate. Reaction R01512.
(8) 3-Phospho-D-glycerate <=> 2-Phospho-D-glycerate. 2-Phospho-D-glycerate <=> 3-Phospho-D-glycerate (R01518, EC 5.4.2.11). Catalysed by 2,3-bisphosphoglycerate-dependent phosphoglycerate mutase: B1s21160_05595.
(9) 2-Phospho-D-glycerate <=> Phosphoenolpyruvate. 2-Phospho-D-glycerate <=> Phosphoenolpyruvate + H2O (R00658, EC 4.2.1.11). Catalysed by enolase 1/2/3: B1s21160_04775, B1s21160_05280.
(10) Phosphoenolpyruvate => Pyruvate. ATP + Pyruvate <=> ADP + Phosphoenolpyruvate (R00200, EC 2.7.1.40). Catalysed by pyruvate kinase: B1s21160_03565.

Pyruvate oxidation, pyruvate => acetyl-CoA (module M00307, complete in this genome)
(1) Pyruvate + Thiamin diphosphate => 2-(alpha-Hydroxyethyl)thiamine diphosphate. Pyruvate + Thiamin diphosphate <=> 2-(alpha-Hydroxyethyl)thiamine diphosphate + CO2 (R00014, EC 1.2.4.1). Catalysed by pyruvate dehydrogenase E1 component: B1s21160_01340.
(2) 2-(alpha-Hydroxyethyl)thiamine diphosphate + Enzyme N6-(lipoyl)lysine <=> [Dihydrolipoyllysine-residue acetyltransferase] S-acetyldihydrolipoyllysine + Thiamin diphosphate (R03270, EC 1.2.4.1). Catalysed by pyruvate dehydrogenase E1 component: B1s21160_01340.
(3) [Dihydrolipoyllysine-residue acetyltransferase] S-acetyldihydrolipoyllysine <=> Acetyl-CoA + Enzyme N6-(dihydrolipoyl)lysine. Acetyl-CoA + Enzyme N6-(dihydrolipoyl)lysine <=> CoA + [Dihydrolipoyllysine-residue acetyltransferase] S-acetyldihydrolipoyllysine (R02569, EC 2.3.1.12). Catalysed by pyruvate dehydrogenase E2 component (dihydrolipoyllysine-residue acetyltransferase): B1s21160_02580.
  Alternative to steps 1-3: Pyruvate => Acetyl-CoA. Pyruvate + CoA + NAD+ <=> Acetyl-CoA + CO2 + NADH + H+ (R00209, EC 1.2.1.104). Catalysed by pyruvate dehydrogenase E1 component: B1s21160_01340; dihydrolipoyl dehydrogenase: B1s21160_02585; pyruvate dehydrogenase E2 component (dihydrolipoyllysine-residue acetyltransferase): B1s21160_02580.
(4) Enzyme N6-(dihydrolipoyl)lysine <=> Enzyme N6-(lipoyl)lysine. Enzyme N6-(dihydrolipoyl)lysine + NAD+ <=> Enzyme N6-(lipoyl)lysine + NADH + H+ (R07618, EC 1.8.1.4). Catalysed by dihydrolipoyl dehydrogenase: B1s21160_02585.

Further reactions
  D-Fructose 1,6-bisphosphate => D-Fructose 6-phosphate. D-Fructose 1,6-bisphosphate + H2O <=> D-Fructose 6-phosphate + Orthophosphate (R00762, EC 3.1.3.11). Catalysed by fructose-1,6-bisphosphatase II: B1s21160_04830.
  alpha-D-Glucose <=> beta-D-Glucose (R01602, EC 5.1.3.3). Catalysed by aldose 1-epimerase: B1s21160_05680.
  beta-D-Glucose => beta-D-Glucose 6-phosphate. ATP + beta-D-Glucose <=> ADP + beta-D-Glucose 6-phosphate (R01600, EC 2.7.1.2). Catalysed by glucokinase: B1s21160_02480.
  D-Fructose 6-phosphate <=> D-Fructose 1,6-bisphosphate. Diphosphate + D-Fructose 6-phosphate <=> Orthophosphate + D-Fructose 1,6-bisphosphate (R00764, EC 2.7.1.90). Catalysed by ATP-dependent phosphofructokinase / diphosphate-dependent phosphofructokinase: B1s21160_03865.
  Pyruvate <=> Phosphoenolpyruvate. ATP + Pyruvate + Orthophosphate <=> AMP + Phosphoenolpyruvate + Diphosphate (R00206, EC 2.7.9.1). Catalysed by pyruvate, orthophosphate dikinase: B1s21160_05305.
  Acetate => Acetyl-CoA. ATP + Acetate + CoA <=> AMP + Diphosphate + Acetyl-CoA (R00235, EC 6.2.1.1). Catalysed by acetyl-CoA synthetase: B1s21160_05845.
  Acetaldehyde <=> Acetate. Acetaldehyde + NAD+ + H2O <=> Acetate + NADH + H+ (R00710, EC 1.2.1.3). Catalysed by aldehyde dehydrogenase (NAD+): B1s21160_00985.
  Ethanol <=> Acetaldehyde. Ethanol + NADP+ <=> Acetaldehyde + NADPH + H+ (R00746, EC 1.1.1.2). Catalysed by alcohol dehydrogenase (NADP+): B1s21160_03115.

Modules complete in this genome
  Glycolysis, core module involving three-carbon compounds (M00002)
  Glycolysis (Embden-Meyerhof pathway), glucose => pyruvate (M00001)
  Pyruvate oxidation, pyruvate => acetyl-CoA (M00307)
